A KEGG organism pathway
Organism: Bos javanicus (banteng) (Eukaryotes > Animals > Mammals > Artiodactyla)
Projected from a reference pathway through KEGG orthologs, so not all of it need apply to this organism.
Only part of this genome's gene assignments is listed here.

[Interactions and regulation (reference wiring, genes placed by orthology)]
* Calcium cation activates PRKCA/PRKCB/PRKCG.
* Acetylcholine activates CHRM2, 133234299 [CHRNA7], CHRM1/CHRM3, CHRM3, CHRM1 and CHRNA4 group (CHRNA4, CHRNB2, CHRNA3, CHRNA6, 133234299 [CHRNA7]).
* CHRM2 activates GNAI2 group (GNAI2, GNAI3, GNAI1, GNB1, GNB5, GNG5, GNG7, GNG10, GNG11, GNG13).
* GNAI2 group inhibits CACNA1B.
* CHRM1 activates GNA11/133252724 [GNAQ].
* GNA11/133252724 [GNAQ] activates PLCB3 group (PLCB3, PLCB2, PLCB1, PLCB4).
* PLCB3 group activates D-myo-Inositol 1,4,5-trisphosphate and Diacylglycerol.
* Diacylglycerol activates PRKCA/PRKCB/PRKCG.
* D-myo-Inositol 1,4,5-trisphosphate activates ITPR1/ITPR2.
* CHRM3 activates GNA11/133252724 [GNAQ].
* GNAI2 group activates KCNJ3 and PIK3CG/PIK3R5/PIK3R6.
* GNAI2 group inhibits ADCY1 group (ADCY1, ADCY2, ADCY3, ADCY4, ADCY5, ADCY6, ADCY7, ADCY8, ADCY9).
* PIK3CG/PIK3R5/PIK3R6 indirectly activates KRAS/NRAS.
* KRAS/NRAS indirectly activates MAP2K1.
* MAP2K1 activates MAPK1/MAPK3 by phosphorylation.
* MAPK1/MAPK3 activates FOS.
* ADCY1 group activates 3',5'-Cyclic AMP.
* 3',5'-Cyclic AMP activates PRKACB/PRKACA.
* PRKACB/PRKACA activates Sodium cation/Calcium cation.
* PRKACB/PRKACA activates ADCY1 group.
* PRKACB/PRKACA indirectly activates MAPK1/MAPK3.
* Sodium cation/Calcium cation activates CAMK2G group (CAMK2G, CAMK2B, CAMK2D, CAMK2A) and FYN.
* FYN activates PIK3CD group (PIK3CD, PIK3CA, PIK3CB, PIK3R1, PIK3R3, PIK3R2).
* PIK3CD group activates AKT3/AKT2/AKT1 by phosphorylation.
* AKT3/AKT2/AKT1 activates BCL2.
* CAMK2G group indirectly activates MAPK1/MAPK3.
* MAPK1/MAPK3 indirectly activates CREB1 group (CREB1, ATF4, CREB3L1, CREB3L4, CREB3L2, CREB3L3, CREB3, CREB5).
* CHRNA4 group activates JAK2.
* JAK2 activates PIK3CD group.

[Genes]
* CHAT (133240587): choline O-acetyltransferase [K00623; EC 2.3.1.6]
* PIK3CD (133227815): phosphatidylinositol-4,5-bisphosphate 3-kinase catalytic subunit alpha/beta/delta [K00922; EC 2.7.1.153]
* PIK3CA (133246704): phosphatidylinositol-4,5-bisphosphate 3-kinase catalytic subunit alpha/beta/delta [K00922; EC 2.7.1.153]
* PIK3CB (133249688): phosphatidylinositol-4,5-bisphosphate 3-kinase catalytic subunit alpha/beta/delta [K00922; EC 2.7.1.153]
* ACHE (133238684): acetylcholinesterase [K01049; EC 3.1.1.7]
* BCL2 (133237830): apoptosis regulator Bcl-2 [K02161]
* PIK3R1 (133233505): phosphoinositide-3-kinase regulatory subunit alpha/beta/delta [K02649]
* PIK3R3 (133244661): phosphoinositide-3-kinase regulatory subunit alpha/beta/delta [K02649]
* PIK3R2 (133250392): phosphoinositide-3-kinase regulatory subunit alpha/beta/delta [K02649]
* PRKCA (133232989): classical protein kinase C alpha type [K02677; EC 2.7.11.13]
* CHRM1 (133241341): muscarinic acetylcholine receptor M1 [K04129]
* CHRM2 (133246467): muscarinic acetylcholine receptor M2 [K04130]
* CHRM3 (133240344): muscarinic acetylcholine receptor M3 [K04131]
* PRKACB (133244383): protein kinase A [K04345; EC 2.7.11.11]
* PRKACA (133250541): protein kinase A [K04345; EC 2.7.11.11]
* MAP2K1 (133255661): mitogen-activated protein kinase kinase 1 [K04368; EC 2.7.12.2]
* MAPK1 (133229177): mitogen-activated protein kinase 1/3 [K04371; EC 2.7.11.24]
* MAPK3 (133238450): mitogen-activated protein kinase 1/3 [K04371; EC 2.7.11.24]
* ATF4 (133248413): cyclic AMP-dependent transcription factor ATF-4 [K04374]
* FOS (133254987): proto-oncogene protein c-fos [K04379]
* JAK2 (133252625): Janus kinase 2 [K04447; EC 2.7.10.2]
* AKT3 (133227689): RAC serine/threonine-protein kinase [K04456; EC 2.7.11.1]
* AKT2 (133230605): RAC serine/threonine-protein kinase [K04456; EC 2.7.11.1]
* AKT1 (133234666): RAC serine/threonine-protein kinase [K04456; EC 2.7.11.1]
* CAMK2G (133240489): calcium/calmodulin-dependent protein kinase (CaM kinase) II [K04515; EC 2.7.11.17]
* CAMK2B (133246298): calcium/calmodulin-dependent protein kinase (CaM kinase) II [K04515; EC 2.7.11.17]
* CAMK2D (133249236): calcium/calmodulin-dependent protein kinase (CaM kinase) II [K04515; EC 2.7.11.17]
* CAMK2A (133251484): calcium/calmodulin-dependent protein kinase (CaM kinase) II [K04515; EC 2.7.11.17]
* GNB1 (133227933): guanine nucleotide-binding protein G(I)/G(S)/G(T) subunit beta-1 [K04536]
* GNB5 (133254641): guanine nucleotide-binding protein subunit beta-5 [K04539]
* GNG5 (133244378): guanine nucleotide-binding protein G(I)/G(S)/G(O) subunit gamma-5 [K04542]
* GNG7 (133250926): guanine nucleotide-binding protein G(I)/G(S)/G(O) subunit gamma-7 [K04543]
* GNG10 (133253157): guanine nucleotide-binding protein G(I)/G(S)/G(O) subunit gamma-10 [K04545]
* GNG11 (133245833): guanine nucleotide-binding protein G(I)/G(S)/G(O) subunit gamma-11 [K04546]
* GNG13 (133238056): guanine nucleotide-binding protein G(I)/G(S)/G(O) subunit gamma-13 [K04547]
* GNAI2 (133235379): guanine nucleotide-binding protein G(i) subunit alpha [K04630]
* GNAI3 (133244154): guanine nucleotide-binding protein G(i) subunit alpha [K04630]
* GNAI1 (133245990): guanine nucleotide-binding protein G(i) subunit alpha [K04630]
* 133252724: guanine nucleotide-binding protein G(q) subunit alpha [K04634]
* GNA11 (133250903): guanine nucleotide-binding protein subunit alpha-11 [K04635]
* CHRNA3 (133234324): nicotinic acetylcholine receptor alpha-3 [K04805]
* CHRNA4 (133259416): nicotinic acetylcholine receptor alpha-4 [K04806]
* CHRNA6 (133240059): nicotinic acetylcholine receptor alpha-6 [K04808]
* 133234299: nicotinic acetylcholine receptor alpha-7 [K04809]
* CHRNB2 (133240146): nicotinic acetylcholine receptor beta-2 [K04813]
* CACNA1B (133257852): voltage-dependent calcium channel N type alpha-1B [K04849]
* CACNA1C (133248333): voltage-dependent calcium channel L type alpha-1C [K04850]
* CACNA1D (133235310): voltage-dependent calcium channel L type alpha-1D [K04851]
* CACNA1S (133228225): voltage-dependent calcium channel L type alpha-1S [K04857]
* KCNQ1 (133241605): potassium voltage-gated channel KQT-like subfamily member 1 [K04926]
* KCNQ2 (133259414): potassium voltage-gated channel KQT-like subfamily member 2 [K04927]
* KCNQ4 (133244757): potassium voltage-gated channel KQT-like subfamily member 4 [K04929]
* ITPR1 (133235182): inositol 1,4,5-triphosphate receptor type 1 [K04958]
* ITPR2 (133247993): inositol 1,4,5-triphosphate receptor type 2 [K04959]
* KCNJ2 (133232959): potassium inwardly-rectifying channel subfamily J member 2 [K04996]
* KCNJ3 (133259767): potassium inwardly-rectifying channel subfamily J member 3 [K04997]
* KCNJ12 (133232202): potassium inwardly-rectifying channel subfamily J member 12/18 [K05005]
* KCNJ14 (133230882): potassium inwardly-rectifying channel subfamily J member 14 [K05007]
* FYN (133254388): tyrosine-protein kinase Fyn [K05703; EC 2.7.10.2]
* PLCB3 (133241372): phosphatidylinositol phospholipase C, beta [K05858; EC 3.1.4.11]
* PLCB2 (133256051): phosphatidylinositol phospholipase C, beta [K05858; EC 3.1.4.11]
* PLCB1 (133258896): phosphatidylinositol phospholipase C, beta [K05858; EC 3.1.4.11]
* PLCB4 (133258898): phosphatidylinositol phospholipase C, beta [K05858; EC 3.1.4.11]
* CREB1 (133227791): cyclic AMP-responsive element-binding protein 1 [K05870]
* KRAS (133248006): GTPase KRas [K07827]
* NRAS (133243503): GTPase NRas [K07828]
* ADCY1 (133246280): adenylate cyclase 1 [K08041; EC 4.6.1.1]
* ADCY2 (133233764): adenylate cyclase 2 [K08042; EC 4.6.1.1]
* ADCY3 (133257352): adenylate cyclase 3 [K08043; EC 4.6.1.1]
* ADCY4 (133255752): adenylate cyclase 4 [K08044; EC 4.6.1.1]
* ADCY5 (133241582): adenylate cyclase 5 [K08045; EC 4.6.1.1]
* ADCY6 (133247454): adenylate cyclase 6 [K08046; EC 4.6.1.1]
* ADCY7 (133230152): adenylate cyclase 7 [K08047; EC 4.6.1.1]
* ADCY8 (133260332): adenylate cyclase 8 [K08048; EC 4.6.1.1]
* ADCY9 (133238190): adenylate cyclase 9 [K08049; EC 4.6.1.1]
* CREB5 (133246201): cyclic AMP-responsive element-binding protein 5 [K09047]
* CREB3L1 (133227026): cyclic AMP-responsive element-binding protein 3 [K09048]
* CREB3L4 (133240447): cyclic AMP-responsive element-binding protein 3 [K09048]
* CREB3L2 (133246471): cyclic AMP-responsive element-binding protein 3 [K09048]
* CREB3L3 (133250867): cyclic AMP-responsive element-binding protein 3 [K09048]
* CREB3 (133253303): cyclic AMP-responsive element-binding protein 3 [K09048]
* PRKCB (133238399): classical protein kinase C beta type [K19662; EC 2.7.11.13]
* PRKCG (133231035): classical protein kinase C gamma type [K19663; EC 2.7.11.13]
* PIK3CG (133246044): phosphatidylinositol-4,5-bisphosphate 3-kinase catalytic subunit gamma [K21289; EC 2.7.1.153]
* PIK3R5 (133232065): phosphoinositide-3-kinase regulatory subunit 5/6 [K21290]
* PIK3R6 (133232067): phosphoinositide-3-kinase regulatory subunit 5/6 [K21290]

This pathway is Cholinergic synapse - Bos javanicus (banteng).
KEGG pathway bjv04725
Class: Organismal Systems > Nervous system
